A KEGG organism pathway
Organism: Mycolicibacterium psychrotolerans (Prokaryotes > Bacteria > Actinomycetota > Mycolicibacterium)
Genes are placed on KEGG's reference pathway by orthology. The organism may not use every step.

[Reaction sequence 1]
1) Propanoyl-CoA => (S)-Methylmalonyl-CoA. ATP + Propanoyl-CoA + HCO3- <=> ADP + Orthophosphate + (S)-Methylmalonyl-CoA (R01859, EC 6.4.1.3). Catalysed by acetyl-CoA/propionyl-CoA/long-chain acyl-CoA carboxylase, biotin carboxylase, biotin carboxyl carrier protein: MPSYJ_50550; acetyl-CoA/propionyl-CoA carboxylase carboxyl transferase subunit: MPSYJ_30170; propionyl-CoA/long-chain acyl-CoA carboxylase carboxyl transferase subunit: MPSYJ_50160; acyl-CoA carboxylase epsilon subunit: MPSYJ_50170.
2) (S)-Methylmalonyl-CoA <=> (R)-Methylmalonyl-CoA. (R)-Methylmalonyl-CoA <=> (S)-Methylmalonyl-CoA (R02765, EC 5.1.99.1). Catalysed by methylmalonyl-CoA/ethylmalonyl-CoA epimerase: mce (MPSYJ_25150).
3) (R)-Methylmalonyl-CoA <=> Succinyl-CoA (R00833, EC 5.4.99.2). Catalysed by methylmalonyl-CoA mutase: MPSYJ_39290, mutA (MPSYJ_39300); methylmalonyl-CoA mutase, N-terminal domain: MPSYJ_25590; methylmalonyl-CoA mutase, C-terminal domain: MPSYJ_25600.

[Further reactions]
  Propanoyl-CoA <=> Propenoyl-CoA. Propanoyl-CoA + Oxygen <=> Propenoyl-CoA + Hydrogen peroxide (R12356, EC 1.3.3.6). Catalysed by acyl-CoA oxidase: MPSYJ_29600.
  Propenoyl-CoA <=> 3-Hydroxypropionyl-CoA. 3-Hydroxypropionyl-CoA <=> Propenoyl-CoA + H2O (R03045, EC 4.2.1.17). Catalysed by enoyl-CoA hydratase: MPSYJ_21720, MPSYJ_27270, echA12 (MPSYJ_39490), echA17 (MPSYJ_45700); 3-hydroxyacyl-CoA dehydrogenase / enoyl-CoA hydratase / 3-hydroxybutyryl-CoA epimerase: MPSYJ_18030.
  3-Oxopropanoate => Acetyl-CoA. 3-Oxopropanoate + CoA + NAD+ <=> Acetyl-CoA + CO2 + NADH + H+ (R00705, EC 1.2.1.18, 1.2.1.27). Catalysed by malonate-semialdehyde dehydrogenase (acetylating) / methylmalonate-semialdehyde dehydrogenase: MPSYJ_28000, mmsA_1 (MPSYJ_46600), mmsA_2 (MPSYJ_53310).
  3-Oxopropanoate => Acetyl-CoA. 3-Oxopropanoate + CoA + NADP+ <=> Acetyl-CoA + CO2 + NADPH + H+ (R00706, EC 1.2.1.18). Catalysed by malonate-semialdehyde dehydrogenase (acetylating) / methylmalonate-semialdehyde dehydrogenase: MPSYJ_28000, mmsA_1, mmsA_2.
  Propanoyl-CoA <=> Propionyladenylate. Propionyladenylate + CoA <=> AMP + Propanoyl-CoA (R00926, EC 6.2.1.1, 6.2.1.17). Catalysed by acetyl-CoA synthetase: MPSYJ_14880, MPSYJ_18580, acsA (MPSYJ_53110); propionyl-CoA synthetase: MPSYJ_20800.
  Propionyladenylate <=> Propanoate. ATP + Propanoate <=> Diphosphate + Propionyladenylate (R01354, EC 6.2.1.1, 6.2.1.17). Catalysed by acetyl-CoA synthetase: MPSYJ_14880, MPSYJ_18580, acsA; propionyl-CoA synthetase: MPSYJ_20800.
  Propanoyl phosphate <=> Propanoyl-CoA. Propanoyl-CoA + Orthophosphate <=> Propanoyl phosphate + CoA (R00921, EC 2.3.1.8). Catalysed by phosphate acetyltransferase: pta (MPSYJ_03890).
  Thiamin diphosphate + 2-Oxobutanoate => 2-(alpha-Hydroxypropyl)thiamine diphosphate. 2-Oxobutanoate + Thiamin diphosphate <=> 2-(alpha-Hydroxypropyl)thiamine diphosphate + CO2 (R10996, EC 1.2.4.4). Catalysed by 2-oxoisovalerate dehydrogenase E1 component subunit alpha: MPSYJ_18860, MPSYJ_27240; 2-oxoisovalerate dehydrogenase E1 component subunit beta: MPSYJ_18870, MPSYJ_27250; 2-oxoisovalerate dehydrogenase E1 component: MPSYJ_42030.
  2-(alpha-Hydroxypropyl)thiamine diphosphate + Enzyme N6-(lipoyl)lysine <=> Enzyme N6-(S-propyldihydrolipoyl)lysine + Thiamin diphosphate (R10997, EC 1.2.4.4). Catalysed by 2-oxoisovalerate dehydrogenase E1 component subunit alpha: MPSYJ_18860, MPSYJ_27240; 2-oxoisovalerate dehydrogenase E1 component subunit beta: MPSYJ_18870, MPSYJ_27250; 2-oxoisovalerate dehydrogenase E1 component: MPSYJ_42030.
  Enzyme N6-(S-propyldihydrolipoyl)lysine => Enzyme N6-(dihydrolipoyl)lysine + Propanoyl-CoA. Propanoyl-CoA + Enzyme N6-(dihydrolipoyl)lysine <=> CoA + Enzyme N6-(S-propyldihydrolipoyl)lysine (R10998, EC 2.3.1.168). Catalysed by 2-oxoisovalerate dehydrogenase E2 component (dihydrolipoyl transacylase): MPSYJ_27260.
  Enzyme N6-(dihydrolipoyl)lysine => Enzyme N6-(lipoyl)lysine. Enzyme N6-(dihydrolipoyl)lysine + NAD+ <=> Enzyme N6-(lipoyl)lysine + NADH + H+ (R07618, EC 1.8.1.4). Catalysed by dihydrolipoyl dehydrogenase: lpdA_1 (MPSYJ_02810), lpdA_2 (MPSYJ_13410).
  Propanoate <=> Propanoyl phosphate. ATP + Propanoate <=> ADP + Propanoyl phosphate (R01353, EC 2.7.2.1). Catalysed by acetate kinase: ackA (MPSYJ_03880).
  Propenoyl-CoA => Propanoyl-CoA. Propanoyl-CoA + NADP+ <=> Propenoyl-CoA + NADPH + H+ (R00919, EC 1.3.1.-). Catalysed by acrylyl-CoA reductase (NADPH): MPSYJ_47390.
  beta-Alanine <=> 3-Oxopropanoate. beta-Alanine + 2-Oxoglutarate <=> 3-Oxopropanoate + L-Glutamate (R00908, EC 2.6.1.19). Catalysed by 4-aminobutyrate aminotransferase: MPSYJ_34560; 4-aminobutyrate aminotransferase / (S)-3-amino-2-methylpropionate transaminase / 5-aminovalerate transaminase: gabT_1 (MPSYJ_41120), gabT_2 (MPSYJ_47760).
  Acetyl-CoA => Malonyl-CoA. ATP + Acetyl-CoA + HCO3- <=> ADP + Orthophosphate + Malonyl-CoA (R00742, EC 6.4.1.2). Catalysed by acetyl-CoA carboxylase biotin carboxyl carrier protein: MPSYJ_49220; acetyl-CoA/propionyl-CoA/long-chain acyl-CoA carboxylase, biotin carboxylase, biotin carboxyl carrier protein: MPSYJ_50550; acetyl-CoA/propionyl-CoA carboxylase carboxyl transferase subunit: MPSYJ_30170.
  (S)-Methylmalonate semialdehyde => Propanoyl-CoA. (S)-Methylmalonate semialdehyde + CoA + NAD+ <=> Propanoyl-CoA + CO2 + NADH + H+ (R00935, EC 1.2.1.27). Catalysed by malonate-semialdehyde dehydrogenase (acetylating) / methylmalonate-semialdehyde dehydrogenase: MPSYJ_28000, mmsA_1, mmsA_2.
  Succinate <=> Succinyl-CoA. ATP + Succinate + CoA <=> ADP + Orthophosphate + Succinyl-CoA (R00405, EC 6.2.1.5). Catalysed by succinyl-CoA synthetase alpha subunit: sucD (MPSYJ_19810); succinyl-CoA synthetase beta subunit: sucC (MPSYJ_19800).
  2-Hydroxybutanoic acid <=> 2-Oxobutanoate. 2-Hydroxybutanoic acid + NAD+ <=> 2-Oxobutanoate + NADH + H+ (R01000, EC 1.1.1.27). Catalysed by L-lactate dehydrogenase: ldh (MPSYJ_05320).

The pathway described above: Propanoate metabolism - Mycolicibacterium psychrotolerans
KEGG pathway mpsc00640
Class: Metabolism > Carbohydrate metabolism

[Modules complete in this genome]
  Propanoyl-CoA metabolism, propanoyl-CoA => succinyl-CoA (M00741)
